Motor proteins - Chamaea fasciata (wrentit)
KEGG pathway cfai04814
Organism: Chamaea fasciata (wrentit) (Eukaryotes > Animals > Birds > Passeriformes)
The steps and any description are KEGG's general ones. This genome's genes are matched to them by orthology.
Only part of this genome's gene assignments is listed here.
Class: Cellular Processes > Cell motility

Genes
  DCTN1 (136290818): dynactin 1 [K04648]
  136296923: actin beta/gamma 1 [K05692]
  ACTB (136298031): actin beta/gamma 1 [K05692]
  ACTG1 (136299000): actin beta/gamma 1 [K05692]
  MYL1 (136293107): myosin light chain 1 [K05738]
  TUBB6 (136289726): tubulin beta [K07375]
  136292105: tubulin beta [K07375]
  136292118: tubulin beta [K07375]
  TUBB1 (136298247): tubulin beta [K07375]
  TUBB4B (136299503): tubulin beta [K07375]
  MYO3A (136298472): myosin III [K08834; EC 2.7.11.1]
  MYL2 (136298678): myosin regulatory light chain 2 [K10351]
  MYH9 (136289835): myosin heavy chain 9/10/11/14 [K10352]
  MYH11 (136297898): myosin heavy chain 9/10/11/14 [K10352]
  MYH10 (136299016): myosin heavy chain 9/10/11/14 [K10352]
  ACTA1 (136286793): actin, alpha skeletal muscle [K10354]
  MYO1B (136293163): myosin I [K10356]
  MYO1E (136297023): myosin I [K10356]
  MYO1H (136298658): myosin I [K10356]
  MYO1C (136300068): myosin I [K10356]
  MYO1D (136301986): myosin I [K10356]
  MYO1F (136302184): myosin I [K10356]
  MYO1A (136303695): myosin I [K10356]
  MYO5B (136288010): myosin V [K10357]
  MYO5A (136296628): myosin V [K10357]
  MYO5C (136297087): myosin V [K10357]
  MYO6 (136287187): myosin VI [K10358]
  MYO7A (136284998): myosin VIIa [K10359]
  MYO9A (136296687): myosin IX [K10360]
  MYO9B (136302076): myosin IX [K10360]
  MYO15A (136297757): myosin XV [K10361]
  MYO18B (136298938): myosin XVIII [K10362]
  MYO18A (136299996): myosin XVIII [K10362]
  CAPZA2 (136289340): F-actin-capping protein subunit alpha [K10364]
  CAPZA1 (136301241): F-actin-capping protein subunit alpha [K10364]
  CAPZB (136300477): F-actin-capping protein subunit beta [K10365]
  TNNI1 (136301027): troponin I, slow skeletal muscle [K10371]
  136305697: troponin T, slow skeletal muscle-like isoform X1 [K10372]
  TPM4 (136302248): tropomyosin 4 [K10375]
  TUBG1 (136301946): tubulin gamma [K10389]
  TUBD1 (136300029): tubulin delta [K10390]
  TUBE1 (136287052): tubulin epsilon [K10391]
  KIF1A (136295468): kinesin family member 1 [K10392]
  KIF1B (136300648): kinesin family member 1 [K10392]
  KIF3A (136297170): kinesin family member 3A [K10394]
  KIF4A (136288684): kinesin family member 4 [K10395]
  KIF5C (136293543): kinesin family member 5 (plus-end-directed kinesin ATPase) [K10396; EC 5.6.1.3]
  KIF5B (136298890): kinesin family member 5 (plus-end-directed kinesin ATPase) [K10396; EC 5.6.1.3]
  KIF5A (136303774): kinesin family member 5 (plus-end-directed kinesin ATPase) [K10396; EC 5.6.1.3]
  KIF6 (136286641): kinesin family member 6/9 [K10397]
  KIF11 (136293962): kinesin family member 11 [K10398]
  KIF12 (136300099): kinesin family member 12 [K10399]
  KIF15 (136294770): kinesin family member 15 [K10400]
  KIF18A (136292045): kinesin family member 18A [K10401]
  KIF20A (136297602): kinesin family member 20 [K10402]
  KIF26B (136287515): kinesin family member 26 [K10404]
  KIF26A (136292756): kinesin family member 26 [K10404]
  KIFC3 (136295879): kinesin family member C2/C3 [K10406]
  KLC4 (136286259): kinesin light chain [K10407]
  KLC1 (136292746): kinesin light chain [K10407]
  DNAH8 (136286635): dynein axonemal heavy chain [K10408]
  136290479: dynein axonemal heavy chain [K10408]
  DNAH5 (136291288): dynein axonemal heavy chain [K10408]
  DNAH12 (136296418): dynein axonemal heavy chain [K10408]
  DNAH1 (136296536): dynein axonemal heavy chain [K10408]
  DNAH3 (136298085): dynein axonemal heavy chain [K10408]
  DNAH10 (136298941): dynein axonemal heavy chain [K10408]
  DNAH17 (136298998): dynein axonemal heavy chain [K10408]
  DNAH9 (136299039): dynein axonemal heavy chain [K10408]
  DNAL1 (136292438): dynein axonemal light chain 1 [K10411]
  DNAL4 (136289894): dynein axonemal light chain 4 [K10412]
  DYNC1H1 (136292722): dynein cytoplasmic 1 heavy chain [K10413]
  DYNC2H1 (136285077): dynein cytoplasmic 2 heavy chain [K10414]
  DYNC1I2 (136293315): dynein cytoplasmic 1 intermediate chain [K10415]
  DYNC1I1 (136297314): dynein cytoplasmic 1 intermediate chain [K10415]
  DYNC2LI1 (136286677): dynein cytoplasmic 2 light intermediate chain [K10417]
  136298850: dynein light chain LC8-type [K10418]
  DYNLL2 (136299898): dynein light chain LC8-type [K10418]
  DYNLRB1 (136298400): dynein light chain roadblock-type [K10419]
  DYNLT3 (136285614): dynein light chain Tctex-type 1/3 [K10420]
  DYNLT1 (136287720): dynein light chain Tctex-type 1/3 [K10420]
  DCTN2 (136303814): dynactin 2 [K10424]
  DCTN3 (136288136): dynactin 3 [K10425]
  DCTN4 (136297139): dynactin 4 [K10426]
  DCTN5 (136298077): dynactin 5 [K10427]
  DCTN6 (136290420): dynactin 6 [K10428]
  CENPE (136291328): centromeric protein E [K11498]
  TNNC2 (136298266): troponin C, skeletal muscle [K12042]
  TNNI2 (136292266): troponin I, fast skeletal muscle [K12043]
  ACTC1 (136292525): actin, alpha cardiac muscle [K12314]
  ACTG2 (136302826): actin, gamma-enteric smooth muscle [K12315]
  MYO10 (136291386): myosin X [K12559]
  136293369: myosin X [K12559]
  MYL3 (136300053): myosin light chain 3 [K12749]
  136301729: myosin light chain 4 [K12750]
  MYL6 (136305832): myosin light chain 6 [K12751]
  MYL9 (136298459): myosin regulatory light chain 9 [K12755]
  MYL10 (136299846): myosin regulatory light chain 10 [K12756]
  MYL12B (136289293): myosin regulatory light chain 12 [K12757]
  136284619: fast skeletal myosin light chain 2 [K12758]
  HOOK3 (136288440): protein HOOK3 [K16536]
  ACTR1A (136293888): centractin [K16575]
  ACTR10 (136292823): actin-related protein 10 [K16576]
  BICDL1 (136298616): BICD family-like cargo adapter [K16756]
  MYO16 (136285513): myosin XVI [K17481]
  136299803: myosin heavy chain 6/7 [K17751]
  KIF13B (136287408): kinesin family member 13 [K17914]
  KIF13A (136292796): kinesin family member 13 [K17914]
  KIF14 (136294511): kinesin family member 14 [K17915]
  KIF16B (136286331): kinesin family member 16B [K17916]
  KIF25 (136286757): kinesin family member 25 [K18627]
  KIF7 (136296892): kinesin family member 7 [K18806]
  KIF3B (136298241): kinesin family member 3B [K20196]
  KIF3C (136287438): kinesin family member 3C [K20197]
  MYO7B (136295339): myosin VIIb [K21868]
  KIF21A (136289282): kinesin family member 21 [K24185]
  KIF21B (136301135): kinesin family member 21 [K24185]
  KIF27 (136288505): kinesin family member 27 [K24186]
  136299136: myosin heavy chain, skeletal muscle, adult [K24220]
  136299137: myosin-1B-like [K24220]
  DNAI3 (136294623): dynein axonemal intermediate chain 3 [K24722]
  DNAI4 (136294318): dynein axonemal intermediate chain 4 [K24723]
  KIFAP3 (136294395): kinesin-associated protein 3 [K25388]
  DYNLT2 (136286770): dynein light chain Tctex-type 2 [K25419]
  DYNLT4 (136294949): dynein light chain Tctex-type 4 [K25420]
  MYO19 (136299908): myosin XIX [K25838]
